Pathway: Sulfoquinovose metabolism - Billgrantia sulfidoxydans
KEGG pathway hsx00566
Organism: Billgrantia sulfidoxydans (Prokaryotes > Bacteria > other Gammaproteobacteria > Billgrantia)
Derived from the reference map by orthology, which does not show that the pathway is active here.

Reactions
* Links (2S)-2,3-Dihydroxypropane-1-sulfonate and 2-Oxo-3-hydroxypropane-1-sulfonate. (2S)-2,3-Dihydroxypropane-1-sulfonate + NADP+ <=> 2-Oxo-3-hydroxypropane-1-sulfonate + NADPH + H+ (R13574, EC 1.1.1.-). Catalysed by (S)-2,3-Dihydroxypropane-1-sulfonate 2-dehydrogenase: HNO51_16705.
* Links 2-Oxo-3-hydroxypropane-1-sulfonate and (R)-2,3-Dihydroxypropane-1-sulfonate. 2-Oxo-3-hydroxypropane-1-sulfonate + NADH + H+ <=> (R)-2,3-Dihydroxypropane-1-sulfonate + NAD+ (R13575, EC 1.1.1.-). Catalysed by (R)-2,3-Dihydroxypropane-1-sulfonate 2-dehydrogenase: HNO51_16700.
* Links (R)-2,3-Dihydroxypropane-1-sulfonate and (2R)-3-Sulfolactate. (R)-2,3-Dihydroxypropane-1-sulfonate + 2 NAD+ + H2O <=> (2R)-3-Sulfolactate + 2 NADH + 2 H+ (R09545, EC 1.1.1.308). Catalysed by sulfopropanediol 3-dehydrogenase: hisD (HNO51_16710).
* (2R)-3-Sulfolactate <=> 3-Sulfopyruvate. (2R)-3-Sulfolactate + NAD+ <=> 3-Sulfopyruvate + NADH + H+ (R07136, EC 1.1.1.37). Catalysed by malate dehydrogenase: HNO51_15080.
* Links (2R)-3-Sulfolactate and 3-Sulfopyruvate. (2R)-3-Sulfolactate + NADP+ <=> 3-Sulfopyruvate + NADPH + H+ (R07137, EC 1.1.1.338). Catalysed by (2R)-3-sulfolactate dehydrogenase (NADP+): HNO51_16740.
* Links (2R)-3-Sulfolactate and Pyruvate. (2R)-3-Sulfolactate <=> Pyruvate + HSO3- (R07633, EC 4.4.1.24). Catalysed by (2R)-sulfolactate sulfo-lyase subunit alpha: HNO51_16750; (2R)-sulfolactate sulfo-lyase subunit beta: HNO51_16745.
